Tetrahydrofolate interconversion in Taeniopygia guttata

Class: One-carbon metabolism. Proteins placed by automatic annotation (unreviewed entries).

Member: glycine hydroxymethyltransferase (EC 2.1.2.1). Genes: SHMT1 (H0Z9Q9), SHMT2 (H0ZZZ6)
  (6R)-5,10-methylene-5,6,7,8-tetrahydrofolate + glycine + H2O = (6S)-5,6,7,8-tetrahydrofolate + L-serine [RHEA:15481]
Member: methylenetetrahydrofolate reductase (NADPH) (EC 1.5.1.53); methylenetetrahydrofolate reductase [NAD(P)H] (EC 1.5.1.20). Genes: MTHFR (H0YVV8)
  (6S)-5-methyl-5,6,7,8-tetrahydrofolate + NADP(+) = (6R)-5,10-methylene-5,6,7,8-tetrahydrofolate + NADPH + H(+) [RHEA:19817]
Member: methenyltetrahydrofolate cyclohydrolase (EC 3.5.4.9); formate--tetrahydrofolate ligase (EC 6.3.4.3). Genes: MTHFD1 (H0ZRS8)
  (6R)-5,10-methenyltetrahydrofolate + H2O = (6R)-10-formyltetrahydrofolate + H(+) [RHEA:23700]
  (6S)-5,6,7,8-tetrahydrofolate + formate + ATP = (6R)-10-formyltetrahydrofolate + ADP + phosphate [RHEA:20221]
Other members. Genes: ENSTGUG00000011286.2 (H0ZM37)
